AGORA2 Raoultella ornithinolytica 10 5246: Purine synthesis
Organism: Raoultella ornithinolytica 10 5246
13 reactions and 13 genes.

1. adenylsuccinate lyase, EC 4.3.2.2
   N6-(1,2-Dicarboxyethyl)-AMP <-> AMP + Fumarate  (cytosol)
   Genes: HMPREF9690_RS17065
   Rhea 16856; KEGG R01083; MetaNetX MNXR95493

2. adenylosuccinate lyase, EC 4.3.2.2
   (S)-2-[5-Amino-1-(5-phospho-D-ribosyl)imidazole-4-carboxamido]succinate <-> 5-Amino-1-(5-Phospho-D-ribosyl)imidazole-4-carboxamide + Fumarate  (cytosol)
   Genes: HMPREF9690_RS17065
   MetaNetX MNXR95494

3. Phosphoribosylaminoimidazolecarboxamide Formyltransferase, EC 2.1.2.3
   10-Formyltetrahydrofolate + 5-Amino-1-(5-Phospho-D-ribosyl)imidazole-4-carboxamide <-> 5-Formamido-1-(5-phospho-D-ribosyl)imidazole-4-carboxamide + 5,6,7,8-Tetrahydrofolate  (cytosol)
   Genes: 883121.3.32_12.peg
   Rhea 22195; KEGG R04560; MetaNetX MNXR95639

4. IMP Cyclohydrolase, EC 2.1.2.3, 3.5.4.10
   H2O + IMP <-> 5-Formamido-1-(5-phospho-D-ribosyl)imidazole-4-carboxamide  (cytosol)
   Genes: 883121.3.32_12.peg
   Rhea 18448; KEGG R01127; MetaNetX MNXR100783

5. Glutamine Phosphoribosyldiphosphate Amidotransferase, EC 2.4.2.14
   L-glutamine + H2O + 5-Phospho-alpha-D-ribose 1-diphosphate -> L-glutamate + Diphosphate + 5-Phospho-beta-D-ribosylamine  (cytosol)
   Genes: 883121.3.3467.peg
   Rhea 14908; KEGG R01072; MetaNetX MNXR100287

6. phosphoribosylglycinamide synthetase, EC 6.3.4.13
   ATP + Glycine + 5-Phospho-beta-D-ribosylamine -> ADP + N1-(5-Phospho-D-ribosyl)glycinamide + H+ + phosphate  (cytosol)
   Genes: 883121.3.31.peg
   MetaNetX MNXR69784

7. phosphoribosylglycinamide formyltransferase, irreversible, EC 2.1.2.2
   10-Formyltetrahydrofolate + N1-(5-Phospho-D-ribosyl)glycinamide -> N2-Formyl-N1-(5-phospho-D-ribosyl)glycinamide + H+ + 5,6,7,8-Tetrahydrofolate  (cytosol)
   Genes: 883121.3.2982_4.peg or 883121.3.3605_3.peg
   MetaNetX MNXR2551

8. Phosphoribosylformylglycinamidine Synthase, EC 6.3.5.3
   ATP + N2-Formyl-N1-(5-phospho-D-ribosyl)glycinamide + L-glutamine + H2O -> ADP + 2-(Formamido)-N1-(5-phospho-D-ribosyl)acetamidine + L-glutamate + H+ + phosphate  (cytosol)
   Genes: 883121.3.3691_5_6.peg or 883121.3.3691_5_6.peg
   MetaNetX MNXR103165

9. phosphoribosylaminoimidazole synthase, EC 6.3.3.1
   ATP + 2-(Formamido)-N1-(5-phospho-D-ribosyl)acetamidine -> ADP + 5-amino-1-(5-phospho-D-ribosyl)imidazole + 2 H+ + phosphate  (cytosol)
   Genes: 883121.3.3604_8.peg
   MetaNetX MNXR103157

10. Phosphoribosylaminoimidazole carboxylase, EC 4.1.1.21
   5-amino-1-(5-phospho-D-ribosyl)imidazole + ATP + Bicarbonate -> 5-amino-1-(5-phospho-D-ribosyl)imidazole-4-carboxylate + ADP + H+ + phosphate  (cytosol)
   Genes: 883121.3.1059_9.peg or 883121.3.1060_22.peg
   MetaNetX MNXR79878

11. phosphoribosylaminoimidazolesuccinocarboxamide synthase, EC 6.3.2.6
   5-amino-1-(5-phospho-D-ribosyl)imidazole-4-carboxylate + L-aspartate + ATP -> (S)-2-[5-Amino-1-(5-phospho-D-ribosyl)imidazole-4-carboxamido]succinate + ADP + H+ + phosphate  (cytosol)
   Genes: 883121.3.3590_10.peg
   MetaNetX MNXR103158

12. GAR transformylase-T, EC 2.1.2.-
   ATP + Formate + N1-(5-Phospho-D-ribosyl)glycinamide -> ADP + N2-Formyl-N1-(5-phospho-D-ribosyl)glycinamide + H+ + phosphate  (cytosol)
   Genes: HMPREF9690_RS11585
   MetaNetX MNXR2552

13. Insosine Kinase, EC 2.7.1.73
   ATP + Inosine -> ADP + H+ + IMP  (cytosol)
   Genes: HMPREF9690_RS20790
   Rhea 21143; KEGG R01131; MetaNetX MNXR100845

Genes: HMPREF9690_RS17065, 883121.3.32_12.peg, 883121.3.1059_9.peg, 883121.3.1060_22.peg, 883121.3.2982_4.peg, 883121.3.3605_3.peg, HMPREF9690_RS11585, 883121.3.3467.peg, HMPREF9690_RS20790, 883121.3.31.peg, 883121.3.3604_8.peg, 883121.3.3590_10.peg, 883121.3.3691_5_6.peg